Organism: Altericroceibacterium indicum. Proteins placed by automatic annotation (unreviewed entries).

Sub-pathway: GDP-L-fucose from GDP-alpha-D-mannose
Step 2 of 2: GDP-L-fucose synthase (EC 1.1.1.271). Genes: fcl (GRI39_11170, A0A845ADH3)
  GDP-beta-L-fucose + NADP(+) = GDP-4-dehydro-alpha-D-rhamnose + NADPH + H(+) [RHEA:18885]

Pathway: GDP-L-fucose biosynthesis via de novo pathway (nucleotide-sugar biosynthesis) in Altericroceibacterium indicum.
